Glycerol degradation via glycerol kinase pathway in Spirosoma aureum

Class: Polyol metabolism. Proteins placed by automatic annotation (unreviewed entries).

Sub-pathway: sn-glycerol 3-phosphate from glycerol
Step 1 of 1: glycerol kinase (EC 2.7.1.30). Genes: glpK (G8759_02865, A0A6G9AGP5)
  glycerol + ATP = sn-glycerol 3-phosphate + ADP + H(+) [RHEA:21644]
